FAD biosynthesis in Thiothrix caldifontis

Class: Cofactor biosynthesis. Proteins placed by automatic annotation (unreviewed entries).

Sub-pathway: FAD from FMN
Step 1 of 1: FAD synthase (EC 2.7.7.2); riboflavin kinase (EC 2.7.1.26). Genes: SAMN05660964_00531 (A0A1H3WZF9)
  FMN + ATP + H(+) = FAD + diphosphate [RHEA:17237]
  riboflavin + ATP = FMN + ADP + H(+) [RHEA:14357]
